Organism: Celerinatantimonas diazotrophica, genome GCF_914590485.1 (Gammaproteobacteria); 8 of 12 orthologous groups of one pathway present.

- AtpA, FoF1-type ATP synthase, alpha subunit (COG0056; EC 7.1.2.2): LDO33_RS00500 (WP_131913210.1, 513 aa)
- AtpD, FoF1-type ATP synthase, beta subunit (COG0055; EC 7.1.2.2): LDO33_RS00510 (WP_131913208.1, 458 aa)
- AtpG, FoF1-type ATP synthase, gamma subunit (COG0224; EC 7.1.2.2): LDO33_RS00505 (WP_131913209.1, 287 aa)
- AtpH, FoF1-type ATP synthase, delta subunit (COG0712; EC 7.1.2.2): LDO33_RS00495 (WP_131913211.1, 177 aa)
- AtpC, FoF1-type ATP synthase, epsilon subunit (COG0355; EC 7.1.2.2): LDO33_RS00515 (WP_131913207.1, 139 aa)
- AtpB, FoF1-type ATP synthase, membrane subunit a (COG0356; EC 7.1.2.2): LDO33_RS00480 (WP_131913214.1, 261 aa)
- AtpF, FoF1-type ATP synthase, membrane subunit b or b' (COG0711; EC 7.1.2.2): LDO33_RS00490 (WP_131913212.1, 156 aa)
- AtpI, FoF1-type ATP synthase accessory protein AtpI (COG3312; EC 7.1.2.2): LDO33_RS00475 (WP_131913215.1, 128 aa)
Not found in this genome: AtpE (COG0636), AtpZ (COG5336), Atp1 (COG5756), AtpR (COG5757)

Pathway or system: FoF1-type ATP synthase.
